Target: B3GAT2
Organism: Homo sapiens
Evidence: text mining, prediction, high-throughput screens or automatic expansion of pathway diagrams; not curated as such by hand
Identifier: Q9NPZ5
Protein name: Galactosylgalactosylxylosylprotein 3-beta-glucuronosyltransferase 2

Text-mined or predicted regulation:
1. Transcription factors without a cited paper, each regulates transcription of B3GAT2: CEBPA, CTCF, E2F1, E2F4, EGR1, FOXA1, FOXP1, HNF4A, TFAP2C [PAZAR, DoRothEA confidence D]; XBP1 [ReMap, DoRothEA confidence D]

Intercellular roles and location: intracellular, transmembrane, transmembrane predicted